GMP biosynthesis in Oryza brachyantha

Class: Purine metabolism. Proteins placed by automatic annotation (unreviewed entries).

Other members. Genes: OB08G19400 (J3MS61)
